Organism: Paucilactobacillus oligofermentans DSM 15707 = LMG 22743. Proteins placed by automatic annotation (unreviewed entries).

Sub-pathway: AMP from ADP
Step 1 of 1: adenylate kinase (EC 2.7.4.3). Genes: adk (FC70_GL000792, A0A0R1REN1)
  AMP + ATP = 2 ADP [RHEA:12973]

Sub-pathway: AMP from adenine
Step 1 of 1: adenine phosphoribosyltransferase (EC 2.4.2.7). Genes: apt (FC70_GL001464, A0A0R1RIP0)
  AMP + diphosphate = 5-phospho-alpha-D-ribose 1-diphosphate + adenine [RHEA:16609]

Pathway: AMP biosynthesis via salvage pathway (purine metabolism) in Paucilactobacillus oligofermentans DSM 15707 = LMG 22743.
